Tetrahydrofolate biosynthesis in Baudoinia panamericana UAMH 10762

Class: Cofactor biosynthesis. Proteins placed by automatic annotation (unreviewed entries).

Sub-pathway: 4-aminobenzoate from chorismate
Step 1 of 2: aminodeoxychorismate synthase (EC 2.6.1.85). Genes: BAUCODRAFT_70344 (M2NCB7)
  chorismate + L-glutamine = 4-amino-4-deoxychorismate + L-glutamate [RHEA:11672]

Sub-pathway: 7,8-dihydrofolate from 2-amino-4-hydroxy-6-hydroxymethyl-7,8-dihydropteridine diphosphate and 4-aminobenzoate
Step 1 of 2: dihydropteroate synthase (EC 2.5.1.15); 2-amino-4-hydroxy-6-hydroxymethyldihydropteridine diphosphokinase (EC 2.7.6.3); dihydroneopterin aldolase (EC 4.1.2.25). Genes: BAUCODRAFT_150674 (M2N2X0)
  (7,8-dihydropterin-6-yl)methyl diphosphate + 4-aminobenzoate = 7,8-dihydropteroate + diphosphate [RHEA:19949]
  6-hydroxymethyl-7,8-dihydropterin + ATP = (7,8-dihydropterin-6-yl)methyl diphosphate + AMP + H(+) [RHEA:11412]
  7,8-dihydroneopterin = 6-hydroxymethyl-7,8-dihydropterin + glycolaldehyde [RHEA:10540]

Not placed at a step:
Other members. Genes: BAUCODRAFT_64411 (M2MQ31)
